L-arginine biosynthesis in Leucobacter massiliensis

Class: Amino-acid biosynthesis. Proteins placed by automatic annotation (unreviewed entries).

Sub-pathway: N(2)-acetyl-L-ornithine from L-glutamate
Step 1 of 4: amino-acid N-acetyltransferase (EC 2.3.1.1); glutamate N-acetyltransferase (EC 2.3.1.35). Genes: argJ (B4915_07885, A0A2S9QML5)
  L-glutamate + acetyl-CoA = N-acetyl-L-glutamate + CoA + H(+) [RHEA:24292]
  N(2)-acetyl-L-ornithine + L-glutamate = N-acetyl-L-glutamate + L-ornithine [RHEA:15349]
Step 2 of 4: acetylglutamate kinase (EC 2.7.2.8). Genes: argB (B4915_07890, A0A2S9QMJ8)
  N-acetyl-L-glutamate + ATP = N-acetyl-L-glutamyl 5-phosphate + ADP [RHEA:14629]
Step 3 of 4: N-acetyl-gamma-glutamyl-phosphate reductase (EC 1.2.1.38). Genes: argC (B4915_07880, A0A2S9QMI5)
  N-acetyl-L-glutamate 5-semialdehyde + phosphate + NADP(+) = N-acetyl-L-glutamyl 5-phosphate + NADPH + H(+) [RHEA:21588]

Sub-pathway: carbamoyl phosphate from bicarbonate
Step 1 of 1: carbamoyl-phosphate synthase (glutamine-hydrolyzing) (EC 6.3.5.5). Genes: carA (B4915_03920, A0A2S9QRK5)
  hydrogencarbonate + L-glutamine + 2 ATP + H2O = carbamoyl phosphate + L-glutamate + 2 ADP + phosphate + 2 H(+) [RHEA:18633]
  L-glutamine + H2O = L-glutamate + NH4(+) [RHEA:15889]
Step 1 of 1: carbamoyl-phosphate synthase (glutamine-hydrolyzing) (EC 6.3.5.5); carbamoyl-phosphate synthase (ammonia) (EC 6.3.4.16). Genes: carB (B4915_03915, A0A2S9QRH9)
  hydrogencarbonate + L-glutamine + 2 ATP + H2O = carbamoyl phosphate + L-glutamate + 2 ADP + phosphate + 2 H(+) [RHEA:18633]
  hydrogencarbonate + NH4(+) + 2 ATP = carbamoyl phosphate + 2 ADP + phosphate + 2 H(+) [RHEA:18029]

Sub-pathway: L-arginine from L-ornithine and carbamoyl phosphate
Step 2 of 3: argininosuccinate synthase (EC 6.3.4.5). Genes: argG (B4915_08025, A0A2S9QMM0)
  L-citrulline + L-aspartate + ATP = 2-(N(omega)-L-arginino)succinate + AMP + diphosphate + H(+) [RHEA:10932]
Step 3 of 3: argininosuccinate lyase (EC 4.3.2.1). Genes: argH (B4915_12740, A0A2S9QL80)
  2-(N(omega)-L-arginino)succinate = fumarate + L-arginine [RHEA:24020]
